Kdo transfer to lipid IVA I

Organism: Brassica rapa ssp. Pekinensis
Source: ChinesecabbageCyc enzyme list, placed on PMN pathways by enzyme name (computationally predicted pathway/genome database)

Identifier: KDOSYN-PWY
Pathway class: Kdo Transfer to Lipid IVA
Linked pathways: lipid A disaccharide (E. coli) -> lipid IVA biosynthesis; α-Kdo-(2->4)-α-Kdo-(2->6)-lipid IVA (E. coli) -> (Kdo)2-lipid A biosynthesis (E. coli); CMP-3-deoxy-β-D-manno-octulosonate -> CMP-3-deoxy-D-manno-octulosonate biosynthesis; lipid IVA (E. coli) -> lipid IVA biosynthesis
Evidence in the reference record: experimental

Reaction steps:
1. CMP-3-deoxy-β-D-manno-octulosonate + lipid IVA (E. coli) => α-Kdo-(2→6)-lipid IVA (E. coli) + CMP + H+ (EC 2.4.99.12; KDOTRANS-RXN)
   enzyme: 3-deoxy-D-manno-octulosonic acid transferase, encoded by BRAA10G032410.3.5C, BRAA03G001370.3.5C, BRAA03G002660.3.5C
2. CMP-3-deoxy-β-D-manno-octulosonate + α-Kdo-(2→6)-lipid IVA (E. coli) => α-Kdo-(2->4)-α-Kdo-(2->6)-lipid IVA (E. coli) + CMP + H+ (EC 2.4.99.13; KDOTRANS2-RXN)
   enzyme: KDO transferase, encoded by BRAA10G032410.3.5C, BRAA03G001370.3.5C, BRAA03G002660.3.5C

Genes (3): BRAA10G032410.3.5C, BRAA03G001370.3.5C, BRAA03G002660.3.5C
